Protoporphyrin-IX biosynthesis in Flavobacterium fluviale

Class: Porphyrin-containing compound metabolism. Proteins placed by automatic annotation (unreviewed entries).

Sub-pathway: 5-aminolevulinate from L-glutamyl-tRNA(Glu)
Step 1 of 2: glutamyl-tRNA reductase (EC 1.2.1.70). Genes: hemA (HYN86_04220, A0A344LPK8)
  (S)-4-amino-5-oxopentanoate + tRNA(Glu) + NADP(+) = L-glutamyl-tRNA(Glu) + NADPH + H(+) [RHEA:12344]
Step 2 of 2: glutamate-1-semialdehyde 2,1-aminomutase (EC 5.4.3.8). Genes: hemL (HYN86_09095, A0A344LS54)
  (S)-4-amino-5-oxopentanoate = 5-aminolevulinate [RHEA:14265]

Sub-pathway: coproporphyrinogen-III from 5-aminolevulinate
Step 1 of 4: porphobilinogen synthase (EC 4.2.1.24). Genes: HYN86_04280 (A0A344LPL8)
  2 5-aminolevulinate = porphobilinogen + 2 H2O + H(+) [RHEA:24064]
Step 4 of 4: uroporphyrinogen decarboxylase (EC 4.1.1.37). Genes: hemE (HYN86_04235, A0A344LPL1)
  uroporphyrinogen III + 4 H(+) = coproporphyrinogen III + 4 CO2 [RHEA:19865]

Sub-pathway: protoporphyrinogen-IX from coproporphyrinogen-III (AdoMet route)
Step 1 of 1: coproporphyrinogen dehydrogenase (EC 1.3.98.3). Genes: hemN (HYN86_11830, A0A344LTK1)
  coproporphyrinogen III + 2 S-adenosyl-L-methionine = protoporphyrinogen IX + 2 5'-deoxyadenosine + 2 L-methionine + 2 CO2 [RHEA:15425]

Sub-pathway: protoporphyrin-IX from protoporphyrinogen-IX
Step 1 of 1. Genes: HYN86_04200 (A0A344LPK4)
  protoporphyrinogen IX + 3 A = protoporphyrin IX + 3 AH2 [RHEA:62000]
